Pathway: Lysine degradation - Nitrosopumilus cobalaminigenes
KEGG pathway ncl00310
Organism: Nitrosopumilus cobalaminigenes (Prokaryotes > Archaea > Nitrososphaerota > Nitrosopumilus)
Derived from the reference map by orthology, which does not show that the pathway is active here.
Class: Metabolism > Amino acid metabolism

Reactions:
  (S)-2-Hydroxyglutarate => 2-Oxoglutarate. (S)-2-Hydroxyglutarate + Quinone <=> 2-Oxoglutarate + Hydroquinone (R12217, EC 1.1.5.13). Catalysed by (S)-2-hydroxyglutarate dehydrogenase: C5F47_02105.
  Acetoacetyl-CoA => Acetyl-CoA. 2 Acetyl-CoA <=> CoA + Acetoacetyl-CoA (R00238, EC 2.3.1.9). Catalysed by acetyl-CoA C-acetyltransferase: C5F47_04660, C5F47_08550.
